Organism: Pseudomonas japonica. Proteins placed by automatic annotation (unreviewed entries).

Sub-pathway: glutaryl-CoA from L-lysine
Step 6 of 6: dihydrolipoyllysine-residue succinyltransferase (EC 2.3.1.61). Genes: SAMN05444352_113157 (A0A239GTU3)
  N(6)-[(R)-dihydrolipoyl]-L-lysyl-[protein] + succinyl-CoA = N(6)-[(R)-S(8)-succinyldihydrolipoyl]-L-lysyl-[protein] + CoA [RHEA:15213]

Pathway: L-lysine degradation via saccharopine pathway (amino-acid degradation) in Pseudomonas japonica.
